Organism: Lanius ludovicianus. Proteins placed by automatic annotation (unreviewed entries).

Sub-pathway: (S)-lactate from pyruvate
Step 1 of 1: L-lactate dehydrogenase (EC 1.1.1.27). Genes: Ldhb (LANLUD_R02481, A0A7K5RRD3), Ldha (LANLUD_R09481, A0A7K5S0E0)
  (S)-lactate + NAD(+) = pyruvate + NADH + H(+) [RHEA:23444]

Pathway: pyruvate fermentation to lactate (fermentation) in Lanius ludovicianus.
